# L1cam
Organism: Rattus norvegicus
Protein name: Neural cell adhesion molecule L1

Receptors in cell-cell communication lists:
Alcam (CD166 antigen): listed by ConnectomeDB2025; inferred from the human pair; PMID 22983139
Cntn1 (Contactin-1): listed by ConnectomeDB2025; inferred from the human pair; PMID 7595520
Egfr: listed by ConnectomeDB2025; inferred from the human pair; PMID 22815787
Erbb2 (Receptor tyrosine-protein kinase erbB-2): listed by ConnectomeDB2025; inferred from the human pair; PMID 22815787
Erbb3 (Receptor tyrosine-protein kinase erbB-3): listed by ConnectomeDB2025; inferred from the human pair; PMID 22815787
Fgfr1 (Fibroblast growth factor receptor 1): listed by ConnectomeDB2025; inferred from the human pair; PMID 18222703
Itga2b: listed by ConnectomeDB2025; inferred from the human pair; PMID 9396761
Itga5: listed by ConnectomeDB2025; inferred from the human pair; PMID 10871287, 8557754, 9396761
Itga9: listed by ConnectomeDB2025; inferred from the human pair; PMID 10871287
Itgav: listed by ConnectomeDB2025; inferred from the human pair; PMID 10871287, 9396761
Itgb1 (Integrin beta-1): listed by ConnectomeDB2025; inferred from the human pair; PMID 8557754, 9396761
Itgb3 (Integrin beta-3): listed by ConnectomeDB2025; inferred from the human pair; PMID 9396761
L1cam (Neural cell adhesion molecule L1): listed by ConnectomeDB2025; inferred from the human pair; PMID 22983139
Nrp1 (Neuropilin-1): listed by ConnectomeDB2025; inferred from the human pair; PMID 12456642